G1 phase

Organism: Oryza minuta
Source: Plant Reactome R-OMI-9640760

Inferred computationally, by protein orthology, from the curated rice pathway; names of forms and residue numbers follow that pathway's proteins.

Part of: Mitosis

Steps (the source gives no order; links and order are inferred where one step's product is used by another):

Step 1. Activation of CDK-activating kinase
Equation: Homologues of CAK + Homologues of CycH-1 → CAK:CycH-1
Takes place in: nucleoplasm
Where:
  Homologues of CAK = any of MiLcomp133135_c0_seq2, MiLcomp133135_c0_seq1, MiLcomp133135_c0_seq3
  Homologues of CycH-1 = any of MiLcomp135119_c0_seq2, MiLcomp135119_c0_seq1, MiLcomp135119_c0_seq4
  CAK:CycH-1 = complex of Homologues of CAK, Homologues of CycH-1
Followed by: step 3

Step 2. Formation of partially active CDKA:CycD complex
Equation: Homologues of CDKA-1 + CycD → CDKA:CycD
Takes place in: nucleoplasm
Where:
  Homologues of CDKA-1 = any of MiLcomp140002_c1_seq2, MiLcomp140002_c1_seq3, MiLcomp140002_c1_seq5, MiLcomp140002_c1_seq1
  CycD = any of Homologues of CycD2-1, MiLcomp128128_c0_seq1
  Homologues of CycD2-1 = any of MiLcomp135818_c0_seq1, MiLcomp135818_c0_seq2
  CDKA:CycD = complex of Homologues of CDKA-1, CycD
Followed by: step 3, step 4

Step 3. Formation of active Phospho-CDKA:CycD complex
Equation: CDKA:CycD + ATP → Phospho-CDKA:CycD + ADP
Takes place in: nucleoplasm
Enzyme or catalyst: CAK:CycH-1, cyclin-dependent protein serine/threonine kinase activity (EC 2.7.11.22)
Where:
  Phospho-CDKA:CycD = complex of CycD, Homologues of Phospho-CDKA-1
  Homologues of Phospho-CDKA-1 = any of phospho-MiLcomp140002_c1_seq2, phospho-MiLcomp140002_c1_seq3, phospho-MiLcomp140002_c1_seq5, phospho-MiLcomp140002_c1_seq1
  phospho-MiLcomp140002_c1_seq2: with phosphorylated residue
  phospho-MiLcomp140002_c1_seq3: with phosphorylated residue
  phospho-MiLcomp140002_c1_seq5: with phosphorylated residue
  phospho-MiLcomp140002_c1_seq1: with phosphorylated residue

Step 4. Inactivation of CDKA:CycD complex by binding of CDK inhibitors
Equation: MiLcomp111254_c0_seq1 + CDKA:CycD → CDKA:CycD:KRP
Takes place in: nucleoplasm
Where:
  CDKA:CycD:KRP = complex of MiLcomp111254_c0_seq1, CDKA:CycD

Genes (14): MiLcomp111254_c0_seq1, MiLcomp128128_c0_seq1, MiLcomp133135_c0_seq1, MiLcomp133135_c0_seq2, MiLcomp133135_c0_seq3, MiLcomp135119_c0_seq1, MiLcomp135119_c0_seq2, MiLcomp135119_c0_seq4, MiLcomp135818_c0_seq1, MiLcomp135818_c0_seq2, MiLcomp140002_c1_seq1, MiLcomp140002_c1_seq2, MiLcomp140002_c1_seq3, MiLcomp140002_c1_seq5